AGORA2 Coprococcus sp HPP0074: Methionine and cysteine metabolism
Organism: Coprococcus sp HPP0074
13 reactions and 14 genes.

- S-Adenosyl-L-homocysteine + Water <=> Adenosine + L-homocysteine in the cytosol. Adenosylhomocysteinase (EC 3.3.1.1), encoded by HMPREF1215_RS13580.
- O-Acetyl-L-homoserine + Reduced thioredoxin + thiosulfate(2-) <=> Acetate + proton + L-homocysteine + Sulfite + Oxidized thioredoxin in the cytosol. O-Acetyl-L-homoserine acetate-lyase (EC 2.5.1.49), encoded by HMPREF1215_RS06645 or HMPREF1215_RS04205.
- O-Acetyl-L-serine + Reduced thioredoxin + thiosulfate(2-) <=> Acetate + L-cysteine + proton + Sulfite + Oxidized thioredoxin in the cytosol. cysteine synthase (Thiosulfate) (EC 2.5.1.47), encoded by HMPREF1215_RS00800.
- 5-Methyltetrahydrofolate + L-homocysteine <=> proton + L-methionine + 5,6,7,8-Tetrahydrofolate in the cytosol. 5-MethyltetrahydrofolateL-homocysteine S-methyltransferase (EC 2.1.1.13), encoded by HMPREF1215_RS05355 or HMPREF1215_RS05360.
- ATP + Water + L-methionine => S-Adenosyl-L-methionine + hydrogenphosphate + Diphosphate in the cytosol. Methionine Adenosyltransferase (EC 2.5.1.6), encoded by HMPREF1215_RS11075.
- S-Adenosyl-L-homocysteine + Water <=> Adenine + S-Ribosyl-L-homocysteine in the cytosol. S-adenosylhomocysteine nucleosidase reversible (EC 3.2.2.9), encoded by (HMPREF1215_RS09975 or HMPREF1215_RS12015) and (HMPREF1215_RS09975 or HMPREF1215_RS12015).
- S-Ribosyl-L-homocysteine => 4,5-dihydroxy-2,3-pentanedione + L-homocysteine in the cytosol. S-ribosylhomocysteine cleavage enzyme (EC 4.4.1.21), encoded by HMPREF1215_RS02005.
- O-Acetyl-L-homoserine + Hydrogen sulfide => Acetate + proton + L-homocysteine in the cytosol. O-acetylhomoserine (thiol)-lyase (EC 2.5.1.49), encoded by HMPREF1215_RS06645 or HMPREF1215_RS04205.
- L-homoserine + Succinyl-CoA => Coenzyme A + O-Succinyl-L-homoserine in the cytosol. homoserine O-succinyltransferase (EC 2.3.1.46), encoded by HMPREF1215_RS06175.
- Hydrogen sulfide + O-Succinyl-L-homoserine => proton + L-homocysteine + Succinate in the cytosol. O-succinylhomoserine lyase (H2S), irreversible (EC 4.2.99.9), encoded by HMPREF1215_RS04205 or HMPREF1215_RS06645.
- Acetyl-CoA + L-serine => O-Acetyl-L-serine + Coenzyme A in the cytosol. Serine acetyltransferase (EC 2.3.1.30), encoded by HMPREF1215_RS06265.
- O-Acetyl-L-serine + Hydrogen sulfide => Acetate + L-cysteine + proton in the cytosol. cysteine synthase (EC 2.5.1.47), encoded by HMPREF1215_RS00800.
- L-serine => Ammonium + Pyruvate in the cytosol. L-Serine Ammonia-Lyase Ec:4.3.1.17, encoded by HMPREF1215_RS12305 and HMPREF1215_RS12310.

Genes: HMPREF1215_RS13580, HMPREF1215_RS09975, HMPREF1215_RS12015, HMPREF1215_RS06645, HMPREF1215_RS04205, HMPREF1215_RS00800, HMPREF1215_RS06175, HMPREF1215_RS11075, HMPREF1215_RS05355, HMPREF1215_RS05360, HMPREF1215_RS02005, HMPREF1215_RS06265, HMPREF1215_RS12305, HMPREF1215_RS12310